Threonine and Lysine Metabolism in Tatumella citrea DSM 13699
Subsystem of EMBL GEMs Tatumella citrea DSM 13699, a genome-scale metabolic model of Tatumella citrea DSM 13699. It holds 14 reactions and 21 genes.
The model file names no subsystems; reactions are grouped by the subsystem or pathway that their identifiers have in BiGG, VMH, KEGG or MetaCyc, so a group may be only a fragment of its pathway.

1. Aspartate kinase (ASPK), EC 2.7.2.4
   L-Aspartate + ATP ⇌ 4-Phospho-L-aspartate + ADP  (cytosol)
   Genes: WP_087489561.1 or WP_087489860.1 or WP_087490113.1

2. Aspartate-semialdehyde dehydrogenase (ASAD), EC 1.2.1.11
   L-Aspartate 4-semialdehyde + Nicotinamide adenine dinucleotide phosphate + Phosphate ⇌ 4-Phospho-L-aspartate + H+ + Nicotinamide adenine dinucleotide phosphate - reduced  (cytosol)
   Genes: WP_087486773.1 or WP_087489103.1

3. L-allo-threonine dehydrogenase (ATHRDHr), EC 1.1.1.381
   L-Allo-threonine + Nicotinamide adenine dinucleotide phosphate ⇌ L-2-Amino-3-oxobutanoate + H+ + Nicotinamide adenine dinucleotide phosphate - reduced  (cytosol)
   Genes: WP_087488423.1 or WP_087488755.1

4. Homoserine dehydrogenase (NADPH) (HSDy), EC 1.1.1.3
   L-Homoserine + Nicotinamide adenine dinucleotide phosphate ⇌ L-Aspartate 4-semialdehyde + H+ + Nicotinamide adenine dinucleotide phosphate - reduced  (cytosol)
   Genes: WP_087489561.1 or WP_087490113.1

5. Dihydrodipicolinate synthase (DHDPS)
   L-Aspartate 4-semialdehyde + Pyruvate → 2,3-Dihydrodipicolinate + H+ + 2 H2O  (cytosol)
   Genes: WP_087487056.1 or WP_087487359.1 or WP_087489235.1 or WP_087489813.1

6. Dihydrodipicolinate reductase (NADPH) (DHDPRy), EC 1.3.1.26
   2,3-Dihydrodipicolinate + H+ + Nicotinamide adenine dinucleotide phosphate - reduced → Nicotinamide adenine dinucleotide phosphate + 2,3,4,5-Tetrahydrodipicolinate  (cytosol)
   Genes: WP_087489547.1

7. Tetrahydrodipicolinate succinylase (THDPS), EC 2.3.1.117
   H2O + Succinyl-CoA + 2,3,4,5-Tetrahydrodipicolinate → Coenzyme A + N-Succinyl-2-L-amino-6-oxoheptanedioate  (cytosol)
   Genes: WP_087489460.1

8. Succinyldiaminopimelate transaminase (SDPTA), EC 2.6.1.17
   2-Oxoglutarate + N-Succinyl-LL-2,6-diaminoheptanedioate ⇌ L-Glutamate + N-Succinyl-2-L-amino-6-oxoheptanedioate  (cytosol)
   Genes: WP_087486805.1 or WP_087488165.1

9. Homoserine kinase (HSK), EC 2.7.1.39
   ATP + L-Homoserine → ADP + H+ + O-Phospho-L-homoserine  (cytosol)
   Genes: WP_087489560.1

10. Threonine synthase (THRS), EC 4.2.3.1
   H2O + O-Phospho-L-homoserine → Phosphate + L-Threonine  (cytosol)
   Genes: WP_087489559.1

11. Phospho-L-threonine phosphatase (periplasmic) (PTHRpp), EC 3.1.3
   H2O + L-Threonine O-3-phosphate → Phosphate + L-Threonine  (periplasm)
   Genes: WP_087489920.1

12. Succinyl-diaminopimelate desuccinylase (SDPDS), EC 3.5.1.18
   H2O + N-Succinyl-LL-2,6-diaminoheptanedioate → LL-2,6-Diaminoheptanedioate + Succinate  (cytosol)
   Genes: WP_087489228.1

13. Diaminopimelate epimerase (DAPE), EC 5.1.1.7
   LL-2,6-Diaminoheptanedioate ⇌ Meso-2,6-Diaminoheptanedioate  (cytosol)
   Genes: WP_087489929.1

14. Diaminopimelate decarboxylase (DAPDC), EC 4.1.1.20
   Meso-2,6-Diaminoheptanedioate + H+ → CO2 + L-Lysine  (cytosol)
   Genes: WP_087487490.1

Genes: WP_087486773.1, WP_087489103.1, WP_087489561.1, WP_087489860.1, WP_087490113.1, WP_087488423.1, WP_087488755.1, WP_087487490.1, WP_087489929.1, WP_087489547.1, WP_087487056.1, WP_087487359.1, WP_087489235.1, WP_087489813.1, WP_087489560.1, WP_087489920.1, WP_087489228.1, WP_087486805.1, WP_087488165.1, WP_087489460.1, WP_087489559.1